Phosphatidylglycerol biosynthesis in Colletotrichum nymphaeae SA-01

Class: Phospholipid metabolism. Proteins placed by automatic annotation (unreviewed entries).

Sub-pathway: phosphatidylglycerol from CDP-diacylglycerol
Step 1 of 2: CDP-diacylglycerol--glycerol-3-phosphate 1-phosphatidyltransferase (EC 2.7.8.5). Genes: CNYM01_07794 (A0A135SWR6)
  a CDP-1,2-diacyl-sn-glycerol + sn-glycerol 3-phosphate = a 1,2-diacyl-sn-glycero-3-phospho-(1'-sn-glycero-3'-phosphate) + CMP + H(+) [RHEA:12593]
